Target: Dynlt5
Organism: Mus musculus (translated from human by orthology)
Identifier: Q9D5I4
Protein name: Dynein light chain Tctex-type 5

Regulation collected from pathway and interaction resources:
1. Foxp3 (Forkhead box protein P3) regulates transcription of Dynlt5 [HTRIdb; PMID 20554955]